Coenzymes and prosthetic groups in Sneathiella glossodoripedis JCM 23214
Subsystem of EMBL GEMs Sneathiella glossodoripedis JCM 23214, a genome-scale metabolic model of Sneathiella glossodoripedis JCM 23214. It holds 3 reactions and 2 genes.
The model file names no subsystems; reactions are grouped by the subsystem or pathway that their identifiers have in BiGG, VMH, KEGG or MetaCyc, so a group may be only a fragment of its pathway.

reaction | equation | compartment | EC | gene rule | PMID
UPP3MT_2: Uroporphyrinogen methyltransferase | 2 S-Adenosyl-L-methionine + Uroporphyrinogen III -> 2 S-Adenosyl-L-homocysteine + 2 H+ + Dihydrosirohydrochlorin | cytosol | 2.1.1.107 | WP_025899662.1 | -
SHCHD2_1: Sirohydrochlorin dehydrogenase  NAD | Nicotinamide adenine dinucleotide + Dihydrosirohydrochlorin -> H+ + Nicotinamide adenine dinucleotide - reduced + Sirohydrochlorin | cytosol | 1.3.1.76 | - | -
SHCHF_2: Sirohydrochlorin ferrochetalase | Fe2+ + Sirohydrochlorin -> 2 H+ + Siroheme | cytosol | 4.99.1.4 | WP_025899669.1 | -

Genes: WP_025899669.1, WP_025899662.1